A KEGG organism pathway
Organism: Enterobacter hormaechei subsp. hormaechei (Prokaryotes > Bacteria > Enterobacteria > Enterobacter)
Genes are placed on KEGG's reference pathway by orthology. The organism may not use every step.

[Interactions and regulation (reference wiring, genes placed by orthology)]
* Sulfate/Thiosulfate is linked to the complex of LI64_15250 [cysA] + cysW + LI64_15260 [cysU] + LI64_15265 [cysP] (relation type not given).
* Orthophosphate is linked to the complex of LI64_21905 [pstB] + pstA + pstC + LI64_21890 [pstS] (relation type not given).
* Nitrate/Nitrite/Cyanate is linked to the complex of LI64_12320 [nrtC] + LI64_12325 [nrtB] + LI64_12330 [nrtA] (relation type not given).
* L-Lysine/L-Arginine/L-Ornithine is linked to the complex of LI64_14925 [argT]/LI64_11705 [argT] + LI64_14915 [hisQ] + LI64_14910 [hisM] + LI64_14905 [hisP] (relation type not given).
* L-Glutamine is linked to the complex of glnQ + glnP + glnH (relation type not given).
* Orthophosphoric monoester is linked to the complex of LI64_01955 [phnC] + LI64_01945 [phnE] + LI64_01950 [phnD] (relation type not given).
* L-Histidine is linked to the complex of LI64_14905 [hisP] + LI64_14915 [hisQ] + LI64_14910 [hisM] + LI64_14920 [hisJ] (relation type not given).
* Taurine is linked to the complex of tauB + LI64_04715 [tauC] + tauA (relation type not given).
* Alkanesulfonate is linked to the complex of ssuB + ssuC + LI64_07950 [ssuA] (relation type not given).
* L-Arginine is linked to the complex of LI64_07520 [artP] + LI64_07510 [artQ] + artM + LI64_07515 [artI] + LI64_07500 [artJ] (relation type not given).
* L-Glutamate/L-Aspartate is linked to the complex of artP + LI64_06490 [gltJ] + LI64_06485 [gltK] + LI64_06495 [gltI] (relation type not given).
* Spermidine/Putrescine is linked to the complex of potA + potB + potC + potD (relation type not given).
* Thiamine is linked to the complex of thiQ + thiP + tbpA (relation type not given).
* Molybdate is linked to the complex of LI64_06925 [modF] + modC + modB + modA/LI64_13650 [modA] (relation type not given).
* L-Cystine is linked to the complex of LI64_13405 [tcyC] + LI64_13410 [tcyB] + LI64_13420 [tcyA] (relation type not given).
* Lipoprotein is linked to the complex of lolD + LI64_08715 [lolC_E_F]/LI64_08725 [lolC_E_F] (relation type not given).
* Putrescine is linked to the complex of LI64_07475 [potI] + potG + LI64_07460 [potF] + LI64_07470 [potH] (relation type not given).
* Lipopolysaccharide is linked to the complex of LI64_19170 [lptB] + LI64_19215 [lptG] + LI64_19220 [lptF] (relation type not given).
* Maltose/Maltodextrin is linked to the complex of LI64_01095 [malK]/LI64_01630 [malK]/LI64_11840 [msmX] + malG + malF + malE (relation type not given).
* Betaine/Choline/L-Proline is linked to the complex of LI64_16295 [proV] + LI64_16300 [proW] + proX (relation type not given).
* Betaine/Choline/L-Proline is linked to the complex of LI64_14255 [opuA]/LI64_10085 [opuA] + LI64_14250 [opuBD] group (LI64_14250 [opuBD], LI64_14260 [opuBD], LI64_10090 [opuBD], LI64_10100 [opuBD]) + LI64_14265 [opuC]/LI64_10095 [opuC] (relation type not given).
* Galactose oligosaccharide/Cyclomaltodextrin/Maltodextrin is linked to LI64_01095 [malK]/LI64_01630 [malK]/LI64_11840 [msmX] (relation type not given).
* L-Valine/L-Leucine/L-Isoleucine is linked to the complex of livF/LI64_13350 [livF] + livG/LI64_13345 [livG] + livM/LI64_13340 [livM] + LI64_13335 [livH]/LI64_20290 [livH] + LI64_13330 [livK]/LI64_20295 [livK]/LI64_20315 [livK] (relation type not given).
* Melibiose/Raffinose/Isomaltotriose is linked to LI64_11840 [msmX] (relation type not given).
* Mannitol/D-Sorbitol is linked to LI64_01095 [malK]/LI64_01630 [malK]/LI64_11840 [msmX] (relation type not given).
* D-Methionine is linked to the complex of metN/LI64_09455 [metN] + LI64_09460 [metI]/LI64_04390 [metI] + metQ/LI64_00350 [metQ]/LI64_09465 [metQ] (relation type not given).
* Urea is linked to the complex of LI64_11590 [urtE]/LI64_07025 [urtE] + LI64_11595 [urtD] + LI64_11600 [urtC] + LI64_11605 [urtB] + LI64_11610 [urtA] (relation type not given).
* Sucrose/Maltose/alpha,alpha-Trehalose is linked to LI64_11840 [msmX] (relation type not given).
* Pectate/D-Galacturonate is linked to the complex of LI64_17155 [togA] + LI64_17150 [togN] + LI64_17145 [togM] + LI64_17160 [togB] (relation type not given).
* Oligopeptide is linked to the complex of LI64_12190 [oppF] + oppD + LI64_12200 [oppC] + oppB + LI64_08090 [oppA]/LI64_11795 [oppA]/LI64_12210 [oppA] (relation type not given).
* Dipeptide/Heme/5-Aminolevulinate is linked to the complex of dppF + dppD + LI64_01325 [dppC] + LI64_01320 [dppB] + LI64_01315 [dppA]/LI64_11670 [dppA]/LI64_10790 [dppA] (relation type not given).
* alpha,alpha-Trehalose/Maltose is linked to LI64_01095 [malK]/LI64_01630 [malK] (relation type not given).
* Glutathione is linked to the complex of LI64_07330 [gsiA] + LI64_07345 [gsiD] + LI64_07340 [gsiC] + LI64_07335 [gsiB] (relation type not given).
* Cellobiose is linked to LI64_11840 [msmX] (relation type not given).
* alpha-1,5-L-Arabinobiose/alpha-1,5-L-Arabinotriose/alpha-1,5-L-Arabinotetraose is linked to LI64_11840 [msmX] (relation type not given).
* Chitobiose is linked to LI64_11840 [msmX] (relation type not given).
* Fe(III)dicitrate is linked to the complex of fecB + fecC + LI64_18020 [fecE] + fecD (relation type not given).
* Phospholipid is linked to the complex of LI64_19140 [mlaF]/LI64_24140 [mlaF] + LI64_19135 [mlaE]/LI64_24145 [mlaE] + LI64_19125 [mlaC] + LI64_19130 [mlaD]/LI64_24135 [mlaD] + LI64_19120 [mlaB] (relation type not given).
* Vitamin B12 is linked to the complex of LI64_09250 [btuD] + LI64_09240 [btuC] + LI64_04200 [btuF] (relation type not given).
* Coelichelin/Fe-enterobactin is linked to the complex of LI64_06170 [fepB] + LI64_06160 [fepD] + LI64_06150 [fepC] + LI64_06155 [fepG] (relation type not given).
* Fe(III)hydroxamate is linked to the complex of LI64_04170 [fhuD] + LI64_04175 [fhuB] + LI64_04165 [fhuC] (relation type not given).
* D-Glucose/D-Mannose is linked to LI64_11840 [msmX] (relation type not given).
* Zinc cation is linked to the complex of znuC + znuB + znuA (relation type not given).
* Fe2+/Manganese is linked to the complex of LI64_06110 [sitB] + LI64_06120 [sitD] + LI64_06115 [sitC] + LI64_06105 [sitA] (relation type not given).
* L-Arabinose is linked to the complex of araG + araH + LI64_13275 [araF] (relation type not given).
* Methyl beta-D-galactoside is linked to the complex of LI64_14340 [mglA] + mglC + LI64_14345 [mglB] (relation type not given).
* D-Xylose is linked to the complex of LI64_20960 [xylG] + LI64_20965 [xylH] + xylF (relation type not given).
* AI-2/D-Ribose/D-Xylose is linked to the complex of LI64_21785 [rbsA]/LI64_05050 [rbsA]/LI64_01875 [rbsA] + rbsC/LI64_01870 [rbsC]/LI64_05045 [rbsC] + LI64_05040 [rbsB]/LI64_21775 [rbsB]/LI64_01865 [rbsB] (relation type not given).
* D-Galactofuranose is linked to the complex of LI64_02495 [ytfQ] + LI64_02500 [ytfR] + LI64_02510 [ytfT]/LI64_02505 [ytfT] (relation type not given).
* D-Rhamnose is linked to the complex of LI64_21490 [rhaT] + LI64_21500 [rhaQ] + LI64_21495 [rhaP] + LI64_21485 [rhaS] (relation type not given).
* AI-2 is linked to the complex of LI64_18670 [lsrA] + LI64_18660 [lsrD] + LI64_18665 [lsrC] + LI64_18655 [lsrB] (relation type not given).
* sn-Glycerol 3-phosphate is linked to the complex of ugpC + LI64_20260 [ugpE] + LI64_20265 [ugpA] + LI64_20270 [ugpB] (relation type not given).

[Genes]
* LI64_15265: thiosulfate transporter subunit [K02048]
* LI64_21390: sulfate transporter subunit [K23163]
* LI64_15260: sulfate/thiosulfate transporter subunit [K02046]
* cysW (LI64_15255): sulfate/thiosulfate transporter permease subunit [K02047]
* LI64_15250: sulfate/thiosulfate transporter subunit [K02045; EC 7.3.2.3]
* LI64_12330: NrtA [K15576]
* LI64_12325: nitrate ABC transporter permease [K15577]
* LI64_12320: nitrate ABC transporter ATP-binding protein [K15578; EC 7.3.2.4]
* tauA (LI64_04705): taurine ABC transporter substrate-binding protein [K15551]
* LI64_04715: taurine transporter subunit [K15552]
* tauB (LI64_04710): taurine transporter ATP-binding subunit [K10831; EC 7.6.2.7]
* LI64_07950: alkanesulfonate transporter substrate-binding subunit [K15553]
* ssuC (LI64_07940): alkanesulfonate transporter permease subunit [K15554]
* ssuB (LI64_07935): aliphatic sulfonates transport ATP-binding subunit [K15555; EC 7.6.2.14]
* modA (LI64_06940): molybdate transporter [K02020]
* LI64_13650: molybdenum ABC transporter substrate-binding protein [K02020]
* modB (LI64_06945): molybdate ABC transporter permease [K02018]
* modC (LI64_06950): molybdate transporter ATP-binding protein [K02017; EC 7.3.2.5]
* LI64_06925: molybdenum ABC transporter ATP-binding protein [K05776]
* tbpA (LI64_03635): thiamine ABC transporter substrate-binding protein [K02064]
* thiP (LI64_03630): thiamine ABC transporter permease [K02063]
* thiQ (LI64_03625): thiamine ABC transporter ATP-binding protein [K02062; EC 7.6.2.15]
* potD (LI64_08740): spermidine/putrescine ABC transporter substrate-binding protein [K11069]
* potC (LI64_08745): spermidine/putrescine ABC transporter permease [K11070]
* potB (LI64_08750): spermidine/putrescine ABC transporter permease [K11071]
* potA (LI64_08755): putrescine/spermidine ABC transporter ATPase [K11072; EC 7.6.2.11]
* LI64_07460: spermidine/putrescine ABC transporter substrate-binding protein [K11073]
* LI64_07475: spermidine/putrescine ABC transporter permease [K11074]
* LI64_07470: spermidine/putrescine ABC transporter permease [K11075]
* potG (LI64_07465): putrescine transporter ATP-binding subunit [K11076; EC 7.6.2.16]
* proX (LI64_16305): glycine/betaine ABC transporter substrate-binding protein [K02002]
* LI64_16300: glycine/betaine ABC transporter permease [K02001]
* LI64_16295: glycine/betaine ABC transporter ATP-binding protein [K02000; EC 7.6.2.9]
* LI64_14265: osmoprotectant uptake system substrate-binding protein [K05845]
* LI64_10095: glycine/betaine ABC transporter substrate-binding protein [K05845]
* LI64_14250: osmoprotectant uptake system permease [K05846]
* LI64_14260: osmoprotectant uptake system permease [K05846]
* LI64_10090: choline ABC transporter permease [K05846]
* LI64_10100: glycine/betaine ABC transporter permease [K05846]
* LI64_14255: ATP-binding protein [K05847; EC 7.6.2.9]
* LI64_10085: glycine/betaine ABC transporter ATP-binding protein [K05847; EC 7.6.2.9]
* malE (LI64_01625): sugar ABC transporter substrate-binding protein [K10108]
* malF (LI64_01620): maltose transporter membrane protein [K10109]
* malG (LI64_01615): maltose transporter permease [K10110]
* LI64_01095: sugar ABC transporter ATP-binding protein [K10111; EC 7.5.2.-]
* LI64_01630: maltose/maltodextrin transporter ATP-binding protein [K10111; EC 7.5.2.-]
* LI64_11840: sugar ABC transporter ATP-binding protein [K10112; EC 7.5.2.-]
* LI64_17160: sugar ABC transporter substrate-binding protein [K10192]
* LI64_17145: sugar ABC transporter permease [K10193]
* LI64_17150: sugar ABC transporter permease [K10194]
* LI64_17155: sugar ABC transporter ATP-binding protein [K10195]
* LI64_19125: ABC transporter substrate-binding protein [K07323]
* LI64_19130: phospholipid ABC transporter substrate-binding protein [K02067]
* LI64_24135: organic solvent ABC transporter substrate-binding protein [K02067]
* LI64_19135: ABC transporter permease [K02066]
* LI64_24145: ABC transporter permease [K02066]
* LI64_19120: phospholipid ABC transporter substrate-binding protein [K07122]
* LI64_19140: ABC transporter ATP-binding protein [K02065]
* LI64_24140: iron ABC transporter ATP-binding protein [K02065]
* LI64_05040: LacI family transcriptional regulator [K10439]
* LI64_21775: D-ribose transporter subunit RbsB [K10439]
* LI64_01865: transcriptional regulator [K10439]
* rbsC (LI64_21780): ribose ABC transporter permease [K10440]
* LI64_01870: ribose ABC transporter permease [K10440]
* LI64_05045: ribose ABC transporter permease [K10440]
* LI64_21785: sugar ABC transporter ATP-binding protein [K10441; EC 7.5.2.7]
* LI64_05050: D-ribose transporter ATP-binding protein [K10441; EC 7.5.2.7]
* LI64_01875: D-ribose transporter ATP-binding protein [K10441; EC 7.5.2.7]
* LI64_21790: D-ribose pyranase [K06726; EC 5.4.99.62]
* LI64_13275: sugar ABC transporter substrate-binding protein [K10537]
* araH (LI64_13265): L-arabinose transporter permease [K10538]
* araG (LI64_13270): L-arabinose transporter ATP-binding protein [K10539; EC 7.5.2.12]
* LI64_02495: sugar ABC transporter substrate-binding protein [K23508]
* LI64_02510: ABC transporter permease [K23509]
* LI64_02505: sugar ABC transporter permease [K23509]
* LI64_02500: sugar ABC transporter ATP-binding protein [K10820; EC 7.5.2.9]
* LI64_14345: sugar ABC transporter substrate-binding protein [K10540]
* mglC (LI64_14335): beta-methylgalactoside transporter permease [K10541]
* LI64_14340: sugar ABC transporter ATP-binding protein [K10542; EC 7.5.2.11]
* xylF (LI64_20955): D-xylose transporter subunit XylF [K10543]
* LI64_20965: sugar ABC transporter permease [K10544]
* LI64_20960: xylose transporter [K10545; EC 7.5.2.10]
* LI64_21485: ABC transporter substrate-binding protein [K10559]
* LI64_21495: branched-chain amino acid ABC transporter permease [K10560]
* LI64_21500: branched-chain amino acid ABC transporter permease [K10561]
* LI64_21490: hypothetical protein [K10562; EC 7.5.2.-]
* LI64_20270: glycerol-3-phosphate ABC transporter substrate-binding protein [K05813]
* LI64_20265: glycerol-3-phosphate transporter permease [K05814]
* LI64_20260: glycerol-3-phosphate transporter membrane protein [K05815]
* ugpC (LI64_20255): glycerol-3-phosphate transporter ATP-binding subunit [K05816; EC 7.6.2.10]
* LI64_21890: phosphate ABC transporter substrate-binding protein [K02040]
* pstC (LI64_21895): phosphate transporter permease subunit PstC [K02037]
* pstA (LI64_21900): phosphate transporter permease subunit PtsA [K02038]
* LI64_21905: phosphate ABC transporter ATP-binding protein [K02036; EC 7.3.2.1]
* LI64_01950: alkylphosphonate ABC transporter substrate-binding protein [K02044]
* LI64_01945: phosphonate ABC transporter permease [K02042]
* LI64_01955: phosphonate ABC transporter ATP-binding protein [K02041; EC 7.3.2.2]
* LI64_14925: histidine ABC transporter substrate-binding protein HisJ [K10013]
* LI64_11705: ABC transporter substrate-binding protein [K10013]
* LI64_14910: amino acid ABC transporter permease [K10015]
* LI64_14915: amino acid ABC transporter permease [K10016]
* LI64_14905: amino acid transporter [K10017; EC 7.4.2.1]
* LI64_14920: histidine ABC transporter substrate-binding protein HisJ [K10014]
* glnH (LI64_07195): glutamine ABC transporter substrate-bindnig protein [K10036]
* glnP (LI64_07190): glutamine ABC transporter permease [K10037]
* glnQ (LI64_07185): glutamine ABC transporter ATP-binding protein [K10038; EC 7.4.2.1]
* LI64_07500: arginine ABC transporter substrate-binding protein [K09996]
* LI64_07515: arginine ABC transporter substrate-binding protein [K09997]
* artM (LI64_07505): arginine transporter permease subunit ArtM [K09998]
* LI64_07510: arginine transporter permease subunit ArtQ [K09999]
* LI64_07520: arginine ABC transporter ATP-binding protein [K10000; EC 7.4.2.1]
* LI64_06495: amino acid transporter [K10001]
* LI64_06485: amino acid ABC transporter permease [K10002]
* LI64_06490: amino acid ABC transporter permease [K10003]
* artP (LI64_06480): arginine transporter ATP-binding subunit [K10004; EC 7.4.2.1]
* LI64_13420: cystine transporter subunit [K02424]
* LI64_13410: amino acid ABC transporter permease [K10009]
* LI64_13405: amino acid ABC transporter ATP-binding protein [K10010; EC 7.4.2.1]
* LI64_13330: amino acid ABC transporter substrate-binding protein [K01999]
* LI64_20295: leucine ABC transporter substrate-binding protein [K01999]
* LI64_20315: leucine ABC transporter substrate-binding protein [K01999]
* LI64_13335: branched-chain amino acid transporter permease subunit LivH [K01997]
* LI64_20290: branched-chain amino acid transporter permease subunit LivH [K01997]
* LI64_13340: branched-chain amino acid ABC transporter permease [K01998]
* livM (LI64_20285): leucine/isoleucine/valine transporter permease subunit [K01998]
* LI64_13345: ABC transporter [K01995]
* livG (LI64_20280): leucine/isoleucine/valine transporter ATP-binding subunit [K01995]
* LI64_13350: ABC transporter ATP-binding protein [K01996]
* livF (LI64_20275): leucine/isoleucine/valine transporter ATP-binding subunit [K01996]
* LI64_00350: membrane protein [K02073]
* LI64_09465: methionine ABC transporter substrate-binding protein [K02073]
* metQ (LI64_04385): DL-methionine transporter substrate-binding subunit [K02073]
* LI64_09460: methionine import system permease MetP [K02072]
* LI64_04390: DL-methionine transporter permease subunit [K02072]
* LI64_09455: methionine ABC transporter ATP-binding protein [K02071]
* metN (LI64_04395): DL-methionine transporter ATP-binding subunit [K02071]
* LI64_11610: branched-chain amino acid ABC transporter substrate-binding protein [K11959]
* LI64_11605: urea ABC transporter permease [K11960]
* LI64_11600: amino acid ABC transporter permease [K11961]
* LI64_11595: urea ABC transporter ATP-binding protein [K11962]
* LI64_11590: urea ABC transporter ATP-binding protein [K11963]
* LI64_07025: branched-chain amino acid ABC transporter ATP-binding protein [K11963]
* LI64_08090: peptide ABC transporter substrate-binding protein [K15580]
* LI64_11795: peptide ABC transporter substrate-binding protein [K15580]
* LI64_12210: peptide ABC transporter substrate-binding protein [K15580]
* oppB (LI64_12205): oligopeptide transporter permease [K15581]
* LI64_12200: peptide ABC transporter permease [K15582]
* oppD (LI64_12195): oligopeptide transporter ATP-binding component [K15583]
* LI64_12190: peptide ABC transporter ATP-binding protein [K10823]
* LI64_01315: peptide ABC transporter substrate-binding protein [K12368]
* LI64_11670: peptide ABC transporter substrate-binding protein [K12368]
* LI64_10790: peptide ABC transporter substrate-binding protein [K12368]
* LI64_01320: peptide transporter [K12369]
* LI64_01325: peptide transporter [K12370]
* dppD (LI64_01330): peptide ABC transporter ATP-binding protein [K12371]
* dppF (LI64_01335): peptide ABC transporter ATP-binding protein [K12372]
* LI64_11915: peptide ABC transporter substrate-binding protein [K19226]
* LI64_11920: peptide ABC transporter permease [K19227]
* LI64_11925: peptide ABC transporter permease [K19228]
* LI64_11930: peptide ABC transporter ATP-binding protein [K19229]
* LI64_11935: peptide ABC transporter ATP-binding protein [K19230]
* LI64_07335: glutathione ABC transporter substrate-binding protein [K13889]
* LI64_07340: glutathione ABC transporter permease [K13890]
* LI64_07345: glutathione ABC transporter permease [K13891]
* LI64_07330: glutathione ABC transporter ATP-binding protein [K13892]
* LI64_14465: antibiotic ABC transporter substrate-binding protein [K13893]
* LI64_14470: microcin ABC transporter permease [K13894]
* LI64_14475: microcin ABC transporter permease [K13895]
* LI64_14480: microcin ABC transporter ATP-binding protein [K13896]
* fecB (LI64_18005): iron-dicitrate transporter substrate-binding subunit [K23181]
* fecD (LI64_18015): iron-dicitrate transporter subunit FecD [K23182]
* fecC (LI64_18010): iron-dicitrate transporter permease subunit [K23183]
* LI64_18020: iron ABC transporter [K23184; EC 7.2.2.18]
* LI64_06170: iron-enterobactin ABC transporter substrate-binding protein [K23185]
* LI64_06160: iron-enterobactin transporter membrane protein [K23186]
* LI64_06155: iron-enterobactin transporter permease [K23187]
* LI64_06150: iron-enterobactin transporter ATP-binding protein [K23188; EC 7.2.2.17, 7.2.2.-]
* LI64_04170: iron-hydroxamate transporter substrate-binding subunit [K23227]
* LI64_04175: iron ABC transporter [K23228]
* LI64_04165: iron-hydroxamate transporter ATP-binding subunit [K10829; EC 7.2.2.16]
* LI64_04200: vitamin B12-transporter protein BtuF [K06858]
* LI64_09240: Vitamin B12 import system permease BtuC [K06073]
* LI64_09250: vitamin B12-transporter ATPase [K06074; EC 7.6.2.8]
* znuA (LI64_13050): zinc ABC transporter substrate-binding protein [K09815]
* znuB (LI64_13060): high-affinity zinc transporter membrane component [K09816]
* znuC (LI64_13055): zinc ABC transporter ATPase [K09817; EC 7.2.2.20]
* LI64_06105: iron ABC transporter substrate-binding protein [K11604]
* LI64_06115: membrane protein [K11605]
* LI64_06120: iron ABC transporter permease [K11606]
* LI64_06110: manganese/iron transporter ATP-binding protein [K11607]
* LI64_18655: autoinducer 2-binding protein lsrB [K10555]
* LI64_18665: ABC transporter permease [K10556]
* LI64_18660: autoinducer 2 import system permease LsrD [K10557]
* LI64_18670: ABC transporter ATP-binding protein [K10558]
* LI64_08715: outer membrane-specific lipoprotein transporter subunit LolC [K09808]
* LI64_08725: outer membrane-specific lipoprotein transporter subunit LolE [K09808]
* lolD (LI64_08720): lipoprotein ABC transporter ATP-binding protein [K09810; EC 7.6.2.-]
* LI64_19220: lipopolysaccharide ABC transporter permease [K07091]
* LI64_19215: lipopolysaccharide ABC transporter permease [K11720]
* LI64_19170: sugar ABC transporter ATP-binding protein [K06861; EC 7.5.2.5]
* ftsX (LI64_20330): cell division protein FtsX [K09811]
* LI64_20335: cell division protein FtsE [K09812]
* LI64_07840: lipid transporter ATP-binding/permease [K11085; EC 7.5.2.6]
* LI64_05180: multidrug ABC transporter ATP-binding protein [K18889]
* LI64_05185: multidrug ABC transporter ATP-binding protein [K18890]
* LI64_00435: bacteriocin/lantibiotic ABC transporter [K13409]
* LI64_10615: ATP-binding protein [K12541]
* LI64_07720: amino acid ABC transporter permease [K16012]
* LI64_07725: amino acid ABC transporter permease [K16013]
* LI64_07685: macrolide transporter [K05685; EC 7.6.2.-]
* LI64_14555: multidrug transporter membrane component/ATP-binding component [K06159]

[Compounds on the reference map, across all species]
Orthophosphate; L-Glutamate; D-Glucose; Heme; Manganese; Glycine; Zinc cation; L-Alanine; L-Lysine; L-Aspartate; Glutathione; Sulfate; L-Arginine; L-Glutamine; L-Serine; Copper; L-Ornithine; L-Phenylalanine; Urea; Nitrite; Sucrose; sn-Glycerol 3-phosphate; D-Fructose; Oligopeptide; Dipeptide; Choline; Glycerol; Biotin; D-Ribose; L-Leucine; Putrescine; L-Histidine; myo-Inositol; N-Acetyl-D-glucosamine; L-Proline; L-Amino acid; D-Mannose; Cobalt ion; D-Xylose; L-Valine; Cellobiose; L-Threonine; Maltose; Adenosine; Lactose; Nitrate; Taurine; Riboflavin; L-Arabinose; HCO3-; Nickel; Inosine; Uridine; Spermidine; Thiosulfate; Deoxyguanosine; D-Galacturonate; Lipopolysaccharide; Thiamine; Xylitol; Guanosine; Mannitol; L-Isoleucine; 5-Aminolevulinate; Pectate; Cytidine; Carnitine; L-Cystine; Raffinose; Erythritol; Deoxyuridine; Deoxyadenosine; Betaine; D-Sorbitol; D-Methionine; Phospholipid; Deoxycytidine; Choline sulfate; Cyclomaltodextrin; alpha,alpha-Trehalose; Orthophosphoric monoester; Hydroxyproline; Inositol 1-phosphate; 4-Trimethylammoniobutanoate; 4-Amino-5-hydroxymethyl-2-methylpyrimidine; Sodium cation; Cyanate; D-Allose; Phthalate; Xylobiose; Bacitracin; Chitobiose; Nopaline; D-Rhamnose; Xanthosine; Lipoprotein; Maltotriose; Maltodextrin; Oleandomycin; Isomaltotriose; Digalacturonate; 2-Aminoethylphosphonate; Galactose oligosaccharide; Methyl beta-D-galactoside; (E)-4-(Trimethylammonio)but-2-enoate; Octopine; Ciprofloxacin; Melibiose; Deoxyinosine; Vitamin B12; Fe(III)hydroxamate; Fe(III)dicitrate; Fe-enterobactin; Molybdate; Norfloxacin; Capsular polysaccharide; Lipo-oligosaccharide; Teichoic acid; Hemine; Sparfloxacin; Moxifloxacin; Polymyxin B; Colistin sulfate; Fe2+; Fe3+; Alkanesulfonate; Coelichelin; AI-2; Mannopine; Nickel(2+); N-Formyl-4-amino-5-aminomethyl-2-methylpyrimidine; alpha-1,5-L-Arabinobiose; alpha-1,5-L-Arabinotriose; alpha-1,5-L-Arabinotetraose; Aldotetraouronic acid; Tungstate; D-Galactofuranose; S-Methyl-L-cysteine; Maltotetraose

The pathway described above: ABC transporters - Enterobacter hormaechei subsp. hormaechei
KEGG pathway eclz02010
Class: Environmental Information Processing > Membrane transport

The ATP-binding cassette (ABC) transporters form one of the largest known protein families, and are widespread in bacteria, archaea, and eukaryotes. They couple ATP hydrolysis to active transport of a wide variety of substrates such as ions, sugars, lipids, sterols, peptides, proteins, and drugs. The structure of a prokaryotic ABC transporter usually consists of three components; typically two integral membrane proteins each having six transmembrane segments, two peripheral proteins that bind and hydrolyze ATP, and a periplasmic (or lipoprotein) substrate-binding protein. Many of the genes for the three components form operons as in fact observed in many bacterial and archaeal genomes. On the other hand, in a typical eukaryotic ABC transporter, the membrane spanning protein and the ATP-binding protein are fused, forming a multi-domain protein with the membrane-spanning domain (MSD) and the nucleotide-binding domain (NBD).
